Pathway: beta-Lactam resistance - Klebsiella quasipneumoniae
KEGG pathway kqu01501
Organism: Klebsiella quasipneumoniae (Prokaryotes > Bacteria > Enterobacteria > Klebsiella)
Derived from the reference map by orthology, which does not show that the pathway is active here.
Class: Human Diseases > Drug resistance: antimicrobial

The beta-lactam antibiotics are the most widely used group of antibiotics, which exert their effect by interfering with the structural crosslinking of peptidoglycans in bacterial cell walls. Over the past decades, a rapid increase in the number of beta-lactam-resistant clinical isolates is observed. Bacterial resistance to beta-lactam antibiotics can be achieved by any of the following strategies: producing inactivating enzymes called beta-lactamases, altering the beta-lactam targets of penicillin-binding proteins (PBPs), reducing transport of beta-lactams into the periplasmic space via changes in porins, and using the mechanisms for exclusion of beta-lactams by way of efflux pumps. Resistance may result from intrinsic properties of organisms, through gene mutations, and through plasmid- and transposon-specified genes.

## Interactions and regulation (reference wiring, genes placed by orthology)
  AVR78_13605 [ompF] activates beta-Lactam antibiotics.
  beta-Lactam antibiotics inhibits AVR78_02680 [mrcA], AVR78_12010 [mrdA]/AVR78_18115 [mrdA], AVR78_20780 [ftsI]/AVR78_08655 [ftsI] and the complex of AVR78_04095 [acrB]/AVR78_10600 [acrB]/AVR78_11430 [acrB] + AVR78_04090 [acrA]/AVR78_10605 [acrA] + AVR78_01095 [tolC]/AVR78_04100 [oprM]/AVR78_16485 [oprM].
  beta-Lactam antibiotics indirectly activates AVR78_10345 [ampG] and oppB group (oppB, AVR78_13795 [oppA], AVR78_16000 [oppA], AVR78_20095 [oppA], AVR78_20085 [oppC], AVR78_20080 [oppD], AVR78_20075 [oppF]).
  oppB group indirectly activates AVR78_14565 [nagZ].
  AVR78_10345 [ampG] indirectly activates AVR78_14565 [nagZ].
  AVR78_22450 [ompC] activates beta-Lactam antibiotics.
  AVR78_27120 [blaOXA-2] inhibits beta-Lactam antibiotics.
  AVR78_27200 [blaSHV]/AVR78_17155 [blaLEN] inhibits beta-Lactam antibiotics.

## Genes
  AVR78_13605: hypothetical protein [K09476]
  AVR78_22450: porin OmpC [K09475]
  AVR78_10345: muropeptide transporter AmpG [K08218]
  AVR78_14565: beta-N-acetylhexosaminidase [K01207; EC 3.2.1.52]
  AVR78_13795: oligopeptide ABC transporter substrate-binding protein OppA [K15580]
  AVR78_16000: oligopeptide ABC transporter substrate-binding protein OppA [K15580]
  AVR78_20095: oligopeptide ABC transporter substrate-binding protein OppA [K15580]
  oppB (AVR78_20090): oligopeptide transporter permease [K15581]
  AVR78_20085: peptide ABC transporter permease [K15582]
  AVR78_20080: oligopeptide ABC transporter ATP-binding protein OppD [K15583]
  AVR78_20075: oligopeptide ABC transporter ATP-binding protein OppF [K10823]
  AVR78_04090: efflux transporter periplasmic adaptor subunit [K03585]
  AVR78_10605: efflux transporter periplasmic adaptor subunit [K03585]
  AVR78_04095: multidrug efflux RND transporter permease [K18138]
  AVR78_10600: aminoglycoside/multidrug transporter permease [K18138]
  AVR78_11430: multidrug RND transporter [K18138]
  AVR78_04100: multidrug transporter [K18139]
  AVR78_16485: transporter [K18139]
  AVR78_01095: outer membrane channel protein TolC [K12340]
  AVR78_02680: carboxypeptidase/penicillin-binding protein 1A [K05366; EC 2.4.99.28, 3.4.16.4]
  AVR78_12010: penicillin-binding protein 2 [K05515; EC 3.4.16.4]
  AVR78_18115: penicillin-binding protein 2 [K05515; EC 3.4.16.4]
  AVR78_20780: peptidoglycan synthase [K03587; EC 3.4.16.4]
  AVR78_08655: peptidoglycan glycosyltransferase FtsI [K03587; EC 3.4.16.4]
  AVR78_27200: class A beta-lactamase [K18699; EC 3.5.2.6]
  AVR78_17155: class A beta-lactamase [K18796; EC 3.5.2.6]
  AVR78_27120: class D beta-lactamase [K18791; EC 3.5.2.6]
